Organism: Nakamurella panacisegetis. Proteins placed by automatic annotation (unreviewed entries).

Member: UDP-glucose--hexose-1-phosphate uridylyltransferase (EC 2.7.7.12). Genes: SAMN04515671_1939 (A0A1H0M7H2)
  alpha-D-galactose 1-phosphate + UDP-alpha-D-glucose = alpha-D-glucose 1-phosphate + UDP-alpha-D-galactose [RHEA:13989]
Member: UDP-glucose 4-epimerase (EC 5.1.3.2). Genes: SAMN04515671_1938 (A0A1H0M7W2)
  UDP-alpha-D-glucose = UDP-alpha-D-galactose [RHEA:22168]

Pathway: galactose metabolism (carbohydrate metabolism) in Nakamurella panacisegetis.
